EMBL GEMs Janibacter indicus CGMCC 1 12511: Amino Acid Metabolism
Organism: Janibacter indicus CGMCC 1 12511
5 reactions and 6 genes.
The model file names no subsystems; reactions are grouped by the subsystem or pathway that their identifiers have in BiGG, VMH, KEGG or MetaCyc, so a group may be only a fragment of its pathway.

reaction | equation | compartment | EC | gene rule | PMID
Carboxyspermidine dehydrogenase | L-Aspartate 4-semialdehyde + H+ + NADPH + Putrescine → H2O + NADP+ + Carboxyspermidine | cytosol | 1.5.1.43 | WP_084449497.1 | -
Carboxynorspermidine decarboxylase | H+ + Carboxyspermidine → CO2 + Spermidine | cytosol | 4.1.1.96 | - | -
Pyridoxal-5-phosphate synthase | Glyceraldehyde 3-phosphate + L-Glutamine + Alpha-D-Ribose 5-phosphate → L-Glutamate + H+ + 3 H2O + Phosphate + Pyridoxal 5'-phosphate | cytosol | - | WP_084452759.1 and WP_084452760.1 | -
Ornithine transacetylase | N2-Acetyl-L-ornithine + L-Glutamate ⇌ N-Acetyl-L-glutamate + Ornithine | cytosol | 2.3.1.35 | WP_084450298.1 or WP_084451184.1 | -
PUTA3 | L-Glutamate 5-semialdehyde + H2O + NAD+ → L-Glutamate + 2 H+ + NADH | cytosol | 1.2.1.88 | WP_084449432.1 | -

Genes: WP_084449497.1, WP_084450298.1, WP_084451184.1, WP_084452759.1, WP_084452760.1, WP_084449432.1